A KEGG organism pathway
Organism: Streptomyces tuirus (Prokaryotes > Bacteria > Actinomycetota > Streptomyces)
Projected from a reference pathway through KEGG orthologs, so not all of it need apply to this organism.

[Genes]
- GCM10017668_09700: D-alanyl-D-alanine dipeptidase [K08641; EC 3.4.13.22]
- ddl (GCM10017668_50700): D-alanine--D-alanine ligase [K01921; EC 6.3.2.4]
- alr (GCM10017668_42910): alanine racemase [K01775; EC 5.1.1.1]
- murF (GCM10017668_17350): UDP-N-acetylmuramoyl-tripeptide--D-alanyl-D-alanine ligase [K01929; EC 6.3.2.10]
- mraY (GCM10017668_17340): phospho-N-acetylmuramoyl-pentapeptide-transferase [K01000; EC 2.7.8.13]
- murG (GCM10017668_17310): UDP-N-acetylglucosamine--N-acetylmuramyl-(pentapeptide) pyrophosphoryl-undecaprenol N-acetylglucosamine transferase [K02563; EC 2.4.1.227]
- GCM10017668_08460: hypothetical protein [K18353]
- GCM10017668_18960: teicoplanin resistance protein VanJ [K18353]

Name of this pathway: Vancomycin resistance - Streptomyces tuirus
KEGG pathway stui01502
Class: Human Diseases > Drug resistance: antimicrobial

Vancomycin (VCM) is a glycopeptide antibiotic agent that inhibits the synthesis of peptidolgycan in the production of bacterial cell walls. It is active in most Gram-positive bacteria and acts by binding to the D-Ala-D-Ala C-terminus of pentapeptide, thus blocking the addition of subunits to the peptidoglycan backbone. The resistance to VCM was first described among enterococci in the late 1980s in Europe. Subsequently, vancomycin-resistant enteococci (VRE) have been observed in many countries. The genes encoding resistance are carried on plasmids that can tranfer themselves from cell to cell and on tranponsons that can jump from plamids to the chromosome. Up to now, at least six resistance operon types are characterized, namely VanA, VanB, VanC, VanD, VanE and VanG. The VanA and VanB operons are detected on plasmids or in the chromosome, whereas the rest are found in the chromosome. In addition, Streptomyces, which is non-pathogenic, non-glycopeptide-producing actinomycete, also shows high-level resistance to VCM. In Streptomyces, novel genes (vanK and vanJ) are characterized with no counterparts found in the resistance clusters of pathogenic bacteria. The expression of vancomycin resistance pathway is induced by the VanS-VanR two component system, and D-Ala-D-Lac or D-Ala-D-Ser dipsipeptides are formed in place of D-Ala-D-Ala dipeptide. Thus, VCM cannot bind to pentadepsipeptide[D-Lac] or pentadepsipeptide[D-Ser]. The D-Ala-D-Lac variation shows high levels of resistance to VCM, especially in VanA type, wheras the D-Ala-D-Ser variation shows low levels of resistance. The modified pepidoglycan can interact with cross-linking enzymes (PBPs), thus cell wall is successfully formed.
